Pathway: Protein export - Candidatus Ruthia endofausta
KEGG pathway reo03060
Organism: Candidatus Ruthia endofausta (Prokaryotes > Bacteria > other Gammaproteobacteria > Ruthturnera)
Derived from the reference map by orthology, which does not show that the pathway is active here.
Class: Genetic Information Processing > Folding, sorting and degradation

The protein export is the active transport of proteins from the cytoplasm to the exterior of the cell, or to the periplasmic compartment in Gram-negative bacteria. The sec dependent pathway is the general protein export system that transports newly synthesized proteins into or across the cell membrane. The translocation channel is formed from a conserved trimeric membrane protein complex, called the Sec61/SecY complex. The twin-arginine translocation (Tat) pathway is another protein transport system that transports folded proteins in bacteria, archaea, and chloroplasts. Many Tat systems comprise three functionally different membrane proteins, TatA, TatB, and TatC, but TatA and TatE seem to have overlapping functions, with TatA having by far the more important role.

Genes:
- secY (HUE58_03880): preprotein translocase subunit SecY [K03076]
- secE (HUE58_00020): preprotein translocase subunit SecE [K03073]
- secG (HUE58_05620): preprotein translocase subunit SecG [K03075]
- secD (HUE58_05155): protein translocase subunit SecD [K03072]
- secF (HUE58_05150): protein translocase subunit SecF [K03074]
- yajC (HUE58_05160): preprotein translocase subunit YajC [K03210]
- yidC (HUE58_05405): membrane protein insertase YidC [K03217]
- secA (HUE58_05700): preprotein translocase subunit SecA [K03070; EC 7.4.2.8]
- ffh (HUE58_02915): signal recognition particle protein [K03106; EC 3.6.5.4]
- ftsY (HUE58_00230): signal recognition particle-docking protein FtsY [K03110]
- tatA (HUE58_00875): twin-arginine translocase TatA/TatE family subunit [K03116]
- tatB (HUE58_00870): twin-arginine translocase subunit TatB [K03117]
- tatC (HUE58_00865): twin-arginine translocase subunit TatC [K03118]
- lepB (HUE58_03020): signal peptidase I [K03100; EC 3.4.21.89]
- HUE58_03185: lipoprotein signal peptidase [K03101; EC 3.4.23.36]
